NAD(+) biosynthesis in Giesbergeria anulus

Class: Cofactor biosynthesis. Proteins placed by automatic annotation (unreviewed entries).

Sub-pathway: NAD(+) from deamido-NAD(+) (L-Gln route)
Step 1 of 1: NAD(+) synthase (glutamine-hydrolyzing) (EC 6.3.5.1). Genes: nadE (SAMN02982919_00696, A0A1H9G1S7), nadE (SAMN02982919_02784, A0A1H9R2L1)
  deamido-NAD(+) + L-glutamine + ATP + H2O = L-glutamate + AMP + diphosphate + NAD(+) + H(+) [RHEA:24384]

Sub-pathway: iminoaspartate from L-aspartate (oxidase route)
Step 1 of 1: L-aspartate oxidase (EC 1.4.3.16). Genes: SAMN02982919_01234 (A0A1H9IW85)
  L-aspartate + O2 = iminosuccinate + H2O2 [RHEA:25876]

Sub-pathway: nicotinate D-ribonucleotide from nicotinate
Step 1 of 1: nicotinate phosphoribosyltransferase (EC 6.3.4.21). Genes: pncB (SAMN02982919_02783, A0A1H9R2H2)
  5-phospho-alpha-D-ribose 1-diphosphate + nicotinate + ATP + H2O = nicotinate beta-D-ribonucleotide + ADP + phosphate + diphosphate [RHEA:36163]

Sub-pathway: quinolinate from iminoaspartate
Step 1 of 1: quinolinate synthase (EC 2.5.1.72). Genes: SAMN02982919_01227 (A0A1H9IVQ3)
  iminosuccinate + dihydroxyacetone phosphate = quinolinate + phosphate + 2 H2O + H(+) [RHEA:25888]

Sub-pathway: nicotinate D-ribonucleotide from quinolinate
Step 1 of 1: nicotinate-nucleotide diphosphorylase (carboxylating) (EC 2.4.2.19). Genes: SAMN02982919_01226 (A0A1H9IVJ8)
  nicotinate beta-D-ribonucleotide + CO2 + diphosphate = quinolinate + 5-phospho-alpha-D-ribose 1-diphosphate + 2 H(+) [RHEA:12733]
